L-methionine biosynthesis via de novo pathway in Massilia horti

Class: Amino-acid biosynthesis. Proteins placed by automatic annotation (unreviewed entries).

Sub-pathway: L-homoserine from L-aspartate
Step 1 of 3: aspartate kinase (EC 2.7.2.4). Genes: E4O92_10215 (A0A4Y9T008)
  L-aspartate + ATP = 4-phospho-L-aspartate + ADP [RHEA:23776]
Step 2 of 3: aspartate-semialdehyde dehydrogenase (EC 1.2.1.11). Genes: asd (E4O92_11810, A0A4Y9T4L4)
  L-aspartate 4-semialdehyde + phosphate + NADP(+) = 4-phospho-L-aspartate + NADPH + H(+) [RHEA:24284]

Sub-pathway: L-methionine from L-homocysteine (MetE route)
Step 1 of 1: 5-methyltetrahydropteroyltriglutamate--homocysteine S-methyltransferase (EC 2.1.1.14). Genes: metE (E4O92_20840, A0A4Y9SP98)
  5-methyltetrahydropteroyltri-L-glutamate + L-homocysteine = tetrahydropteroyltri-L-glutamate + L-methionine [RHEA:21196]

Sub-pathway: L-methionine from L-homocysteine (MetH route)
Step 1 of 1: methionine synthase (EC 2.1.1.13). Genes: metH (E4O92_17700, A0A4Y9SWS2)
  (6S)-5-methyl-5,6,7,8-tetrahydrofolate + L-homocysteine = (6S)-5,6,7,8-tetrahydrofolate + L-methionine [RHEA:11172]

Sub-pathway: O-succinyl-L-homoserine from L-homoserine
Step 1 of 1: homoserine O-succinyltransferase (EC 2.3.1.46). Genes: metXS (E4O92_11020, A0A4Y9SZ32)
  L-homoserine + succinyl-CoA = O-succinyl-L-homoserine + CoA [RHEA:22008]

Not placed at a step:
Other members. Genes: E4O92_06130 (A0A4Y9T575)
